Organism: Populus trichocarpa
Source: MapMan bin assignment (PLAZA 5.0)

Component RpoB (1):
LOC112323823

Component RpoC1 (2):
LOC127903912, Potri.019G028000

Component RpoC2 (2):
LOC127904137, Potri.019G028101

MapMan bin: RNA biosynthesis > organelle machinery > RNA polymerase activities > plastid-encoded RNA polymerase (PEP) complex > core components
Identifier: 15.6.1.2.1
Parent bin: RNA biosynthesis > organelle machinery > RNA polymerase activities > plastid-encoded RNA polymerase (PEP) complex
Child terms with annotated genes: RNA biosynthesis > organelle machinery > RNA polymerase activities > plastid-encoded RNA polymerase (PEP) complex > core components > core component RpoB (1); RNA biosynthesis > organelle machinery > RNA polymerase activities > plastid-encoded RNA polymerase (PEP) complex > core components > core component RpoC1 (2); RNA biosynthesis > organelle machinery > RNA polymerase activities > plastid-encoded RNA polymerase (PEP) complex > core components > core component RpoC2 (2)
